TCP5 targets
Arabidopsis thaliana, PlantRegMap

Transcription factor gene: AT5G60970
Family: TCP
Product: TEOSINTE BRANCHED 1, cycloidea and PCF transcription factor 5
Method: promoter scan with the factor's binding motif, no further support

Genes with the motif in their promoter (169):
ABCE1 AGL43 AGP15 APC1 APS2 ARP4 AT1G03640 AT1G05780 AT1G07400 AT1G12760 AT1G13470 AT1G16635 AT1G16640 AT1G19930 AT1G21380 AT1G24130 AT1G28900 AT1G29430 AT1G35630 AT1G36756 AT1G50530 AT1G54300 AT1G55660 AT1G56000 AT1G57650
AT1G58602 AT1G60095 AT1G60340 AT1G61100 AT1G70640 AT1G70880 AT1G75620 AT1G77815 AT2G01780 AT2G11015 AT2G12557 AT2G12935 AT2G13272 AT2G16580 AT2G20350 AT2G23149 AT2G27402 AT2G39400 AT2G43740 AT2G45020 AT3G01705 AT3G01930 AT3G03847 AT3G07190 AT3G07350
AT3G07400 AT3G12150 AT3G13226 AT3G13340 AT3G16040 AT3G19950 AT3G20655 AT3G22670 AT3G23171 AT3G23900 AT3G25510 AT3G27473 AT3G32940 AT3G43572 AT3G45950 AT3G49050 AT3G50520 AT3G51940 AT3G53680 AT3G59460 AT3G60380 AT3G61090 AT4G02489 AT4G06490 AT4G08035
AT4G09420 AT4G10700 AT4G11680 AT4G17480 AT4G17975 AT4G20810 AT4G22505 AT4G24930 AT4G25610 AT4G26460 AT4G27700 AT4G28170 AT4G29735 AT4G35165 AT4G35240 AT5G01290 AT5G03944 AT5G07860 AT5G09710 AT5G09711 AT5G11550 AT5G11810 AT5G13880 AT5G22780 AT5G23700
AT5G23989 AT5G26710 AT5G33280 AT5G38320 AT5G39080 AT5G39790 AT5G39800 AT5G40050 AT5G41440 AT5G45060 AT5G52840 AT5G57181 AT5G61170 AT5G66005 AT5G66010 AtMT4b ATSTE14B BAG4 bZIP CBSX6 CNGC12 CPK1 CRK22 CYP706A4 CYP709B3
CYP71B36 ELI3-1 ESL1 EULS3 EXPA23 EXPA25 FBX2 Fes1B FOP1 FPF1 GBF2 GLUR2 GRF2 HHP4 ISA1 JMT KEA3 KEA6 LCD1 MAP65-1 MEE50 MES3 MIPS1 MIR398b MIR852
MRE11 mSFC1 PERK5 POLD4 RBL6 RSZ21 SAG101 SAUR26 SCAMP3 SDH2-3 SLK1 SPPL2 SSL4 SYP131 TPPJ TS1 TTR1 UGT76D1 XLG1
